Selenocysteinyl-tRNA(Sec) biosynthesis in Thiohalophilus thiocyanatoxydans

Class: Aminoacyl-tRNA biosynthesis. Proteins placed by automatic annotation (unreviewed entries).

Sub-pathway: L-seryl-tRNA(Sec) from L-serine and tRNA(Sec)
Step 1 of 1: serine--tRNA ligase (EC 6.1.1.11). Genes: serS (EDC23_1184, A0A4R8IZC3)
  tRNA(Sec) + L-serine + ATP = L-seryl-tRNA(Sec) + AMP + diphosphate + H(+) [RHEA:42580]
  tRNA(Ser) + L-serine + ATP = L-seryl-tRNA(Ser) + AMP + diphosphate + H(+) [RHEA:12292]
